One subsystem of Path2Models BMID000000141467, a genome-scale metabolic model of Takifugu rubripes: 1 reaction and 1 gene.
The model assigns no subsystems; reactions are grouped by the KEGG pathway of their KEGG reaction, so a group may be only a fragment of its pathway. Arrows are two-way because the pipeline did not curate directions.

reaction | equation | compartment | EC | gene rule | PMID
dTDPglucose 4,6-hydro-lyase | H2O + dTDP-4-dehydro-6-deoxy-alpha-D-glucose <-> dTDP-alpha-D-glucose | intracellular | 4.2.1.46 | tgds | -

Subsystem: Polyketide sugar unit biosynthesis